A KEGG organism pathway
Organism: Mesoplasma syrphidae (Prokaryotes > Bacteria > Mycoplasmatota > Mesoplasma)
The steps and any description are KEGG's general ones. This genome's genes are matched to them by orthology.
Only part of this genome's gene assignments is listed here.

[Genes]
  rplK (CXP39_03775): large subunit ribosomal protein L11 [K02867]
  CXP39_00760: 50S ribosomal protein L13 [K02871]
  rplU (CXP39_02695): large subunit ribosomal protein L21 [K02888]
  rpmA (CXP39_02685): large subunit ribosomal protein L27 [K02899]
  CXP39_01105: 50S ribosomal protein L28 [K02902]
  rpmG (CXP39_01630): large subunit ribosomal protein L33 [K02913]
  rpmG (CXP39_03790): large subunit ribosomal protein L33 [K02913]
  CXP39_00695: 50S ribosomal protein L36 [K02919]
  rpsR (CXP39_03825): small subunit ribosomal protein S18 [K02963]
  rpsB (CXP39_02665): small subunit ribosomal protein S2 [K02967]
  CXP39_02160: 30S ribosomal protein S20 [K02968]
  CXP39_00915: 30S ribosomal protein S4 [K02986]
  rpsF (CXP39_03835): small subunit ribosomal protein S6 [K02990]
  CXP39_00640: 30S ribosomal protein S8 [K02994]
  CXP39_00765: 30S ribosomal protein S9 [K02996]

Name of this pathway: Ribosome - Mesoplasma syrphidae
KEGG pathway msyr03010
Class: Genetic Information Processing > Translation
